Organism: arsenite-oxidising bacterium NT-25, genome GCA_902502875.2 (Alphaproteobacteria); 12 of 18 orthologous groups of one pathway present.

- Glk, Glucokinase (COG0837; EC 2.7.1.2): RNT25_00207 (CAD6596094.1, 340 aa)
  D-glucose + ATP = D-glucose 6-phosphate + ADP + H(+)
- Pgi, Glucose-6-phosphate isomerase (COG0166; EC 5.3.1.9): RNT25_00474 (CAD6597353.1, 541 aa)
  alpha-D-glucose 6-phosphate = beta-D-fructose 6-phosphate
- PfkA, 6-phosphofructokinase, ATP- or PPi-dependent (COG0205; EC 2.7.1.11;EC 2.7.1.90): RNT25_02520 (CAD6612874.1, 403 aa)
  beta-D-fructose 6-phosphate + ATP = beta-D-fructose 1,6-bisphosphate + ADP + H(+); beta-D-fructose 6-phosphate + diphosphate = beta-D-fructose 1,6-bisphosphate + phosphate + H(+)
- RbsK, 6-phosphofructokinase, ribokinase family (COG0524; EC 2.7.1.11): RNT25_00170 (CAD6595950.1, 330 aa), RNT25_00450 (CAD6597105.1, 299 aa), RNT25_00473 (CAD6597343.1, 316 aa), RNT25_02259 (CAD6610039.1, 313 aa), RNT25_02761 (CAD6615024.1, 303 aa), RNT25_03551 (CAD6618153.1, 660 aa)
  beta-D-fructose 6-phosphate + ATP = beta-D-fructose 1,6-bisphosphate + ADP + H(+)
- Fba, Fructose bisphosphate aldolase, class II (COG0191; EC 4.1.2.13): RNT25_01066 (CAD6602223.1, 359 aa)
  beta-D-fructose 1,6-bisphosphate = D-glyceraldehyde 3-phosphate + dihydroxyacetone phosphate
- Fba1, Fructose bisphosphate aldolase, class I (COG3588; EC 4.1.2.13): RNT25_03029 (CAD6616073.1, 298 aa)
  beta-D-fructose 1,6-bisphosphate = D-glyceraldehyde 3-phosphate + dihydroxyacetone phosphate
- TpiA, Triosephosphate isomerase (COG0149; EC 5.3.1.1): RNT25_02131 (CAD6608638.1, 256 aa)
  D-glyceraldehyde 3-phosphate = dihydroxyacetone phosphate
- GapA, Glyceraldehyde-3-phosphate dehydrogenase (COG0057; EC 1.2.1.12): RNT25_03026 (CAD6616061.1, 334 aa)
  D-glyceraldehyde 3-phosphate + phosphate + NAD(+) = (2R)-3-phospho-glyceroyl phosphate + NADH + H(+)
- Pgk, 3-phosphoglycerate kinase (COG0126; EC 2.7.2.3): RNT25_03028 (CAD6616069.1, 398 aa)
  (2R)-3-phosphoglycerate + ATP = (2R)-3-phospho-glyceroyl phosphate + ADP
- GpmA, Phosphoglycerate mutase, BPG-dependent (COG0588; EC 5.4.2.11): RNT25_00204 (CAD6596082.1, 211 aa)
  (2R)-2-phosphoglycerate = (2R)-3-phosphoglycerate
- Eno, Enolase (COG0148; EC 4.2.1.11): RNT25_01990 (CAD6607134.1, 424 aa)
  (2R)-2-phosphoglycerate = phosphoenolpyruvate + H2O
- PykF, Pyruvate kinase (COG0469; EC 2.7.1.40): RNT25_03052 (CAD6616165.1, 479 aa)
  pyruvate + ATP = phosphoenolpyruvate + ADP + H(+)
Not found in this genome: Hxk (COG5026), OxdD (COG2140), Pfk2 (COG4809), FbaB (COG1830), GpmI (COG0696), ApgM (COG3635)

Pathway or system: Glycolysis.
